# Amino acid metabolism > degradation > proline

Organism: Arabidopsis thaliana
Source: MapMan bin assignment (PLAZA 5.0)

Amino acid metabolism > degradation > proline > proline dehydrogenase (2):
- AT5G38710 (Methylenetetrahydrofolate reductase family protein)
- ERD5 (Methylenetetrahydrofolate reductase family protein)

Amino acid metabolism > degradation > proline > delta-1-pyrroline-5-carboxylate dehydrogenase (1):
ALDH12A1

Identifier: 4.2.3
Parent bin: Amino acid metabolism > degradation
Child terms with annotated genes: Amino acid metabolism > degradation > proline > proline dehydrogenase (2); Amino acid metabolism > degradation > proline > delta-1-pyrroline-5-carboxylate dehydrogenase (1)
